Organism: Solanum tuberosum
Source: MapMan bin assignment (Mercator4 v7, UniTato)

Regulatory protein *(LCNP) (1):
- Soltu.DM.12G021930

Regulatory protein *(SOQ1) (3):
- Soltu.DM.01G040400
- Soltu.DM.01G040370
- LOC102583373 (uncharacterized LOC102583373)

Regulatory protein *(ROQH1) (1):
Soltu.DM.01G005800

MapMan bin: Photosynthesis > photophosphorylation > photosystem II > photosynthetic acclimation > non-photochemical quenching (NPQ) > qH-type antenna quenching
Identifier: 1.1.1.5.2.2
Parent bin: Photosynthesis > photophosphorylation > photosystem II > photosynthetic acclimation > non-photochemical quenching (NPQ)
Child terms with annotated genes: Photosynthesis > photophosphorylation > photosystem II > photosynthetic acclimation > non-photochemical quenching (NPQ) > qH-type antenna quenching > regulatory protein *(LCNP) (1); Photosynthesis > photophosphorylation > photosystem II > photosynthetic acclimation > non-photochemical quenching (NPQ) > qH-type antenna quenching > regulatory protein *(SOQ1) (3); Photosynthesis > photophosphorylation > photosystem II > photosynthetic acclimation > non-photochemical quenching (NPQ) > qH-type antenna quenching > regulatory protein *(ROQH1) (1)
